MapMan bin: Clade-specific metabolism > Brassicaceae
Species: Aquilegia oxysepala
Database: MapMan bin assignment (PLAZA 5.0)
Identifier: 30.1
Parent bin: Clade-specific metabolism
Child terms with annotated genes: Clade-specific metabolism > Brassicaceae > glucosinolate biosynthesis (12); Clade-specific metabolism > Brassicaceae > glucosinolate degradation (2)

Clade-specific metabolism > Brassicaceae > glucosinolate biosynthesis (12):
Aqoxy1G01546, Aqoxy1G01564, Aqoxy3G04179, Aqoxy4G02420, Aqoxy5G00139, Aqoxy5G01348, Aqoxy6G00821, Aqoxy6G02753, Aqoxy7G00694, Aqoxy7G00850, Aqoxy7G03271, Aqoxy7G03272

Clade-specific metabolism > Brassicaceae > glucosinolate degradation (2):
Aqoxy2G01042, Aqoxy4G02708
